D-gluconate degradation in Sugiyamaella lignohabitans

Class: Carbohydrate acid metabolism. Proteins placed by automatic annotation (unreviewed entries).

Member: gluconokinase (EC 2.7.1.12). Genes: AWJ20_4752 (A0A167E9H2)
  D-gluconate + ATP = 6-phospho-D-gluconate + ADP + H(+) [RHEA:19433]
